MapMan bin: Cytoskeleton organisation > microfilament network > actin filament protein
Species: Populus trichocarpa
Database: MapMan bin assignment (PLAZA 5.0)
Identifier: 20.2.1
Parent bin: Cytoskeleton organisation > microfilament network

Genes assigned to this bin (9):
LOC18100314 LOC18108099 LOC7458147 LOC7467546 LOC7479526 LOC7483974 LOC7489063 LOC7490729 LOC7492024
